UBE2J2: predicted functional interactions
Reactome functional interaction network. Organism: Homo sapiens.

UBE2J2 has a predicted functional interaction (classifier score) with HECW1 (0.92), ITCH (0.90), MARCHF6 (0.89), NEDD4L (0.89), UBA1 (0.96), UBE2G2 (0.92), UBE2J1 (0.90), WWP2 (0.89).